Phosphatidylglycerol biosynthesis in Schleiferilactobacillus perolens DSM 12744

Class: Phospholipid metabolism. Proteins placed by automatic annotation (unreviewed entries).

Sub-pathway: phosphatidylglycerol from CDP-diacylglycerol
Step 1 of 2: CDP-diacylglycerol--glycerol-3-phosphate 1-phosphatidyltransferase (EC 2.7.8.5). Genes: FD09_GL001669 (A0A0R1ML14), FD09_GL002261 (A0A0R1MZ74)
  a CDP-1,2-diacyl-sn-glycerol + sn-glycerol 3-phosphate = a 1,2-diacyl-sn-glycero-3-phospho-(1'-sn-glycero-3'-phosphate) + CMP + H(+) [RHEA:12593]
